Nitrate reduction (assimilation) in Agrobacterium tumefaciens

Class: Nitrogen metabolism. Proteins placed by automatic annotation (unreviewed entries).

Other members. Genes: RU07_11635 (A0A0D0JBC1)
